Organism: Oryza sativa ssp. japonica
Source: MapMan bin assignment (PLAZA 5.0)

Genes assigned to this bin (1):
- LOC4338480 (N-terminal acetyltransferase B complex auxiliary subunit NAA25)

MapMan bin: Protein modification > acetylation > NatB N-terminal acetylase complex > auxiliary component NAA25
Identifier: 18.2.2.2
Parent bin: Protein modification > acetylation > NatB N-terminal acetylase complex
